One subsystem of EMBL GEMs Acetobacter aceti TMW2 1153, a genome-scale metabolic model of Acetobacter aceti TMW2 1153: 3 reactions and 3 genes.
The model file names no subsystems; reactions are grouped by the subsystem or pathway that their identifiers have in BiGG, VMH, KEGG or MetaCyc, so a group may be only a fragment of its pathway.

1. HSDx, EC 1.1.1.3
   L-Homoserine + Nicotinamide adenine dinucleotide <=> L-Aspartate 4-semialdehyde + H+ + Nicotinamide adenine dinucleotide - reduced  (cytosol)
   Genes: WP_077812715.1

2. L-allo-Threonine Aldolase, EC 4.1.2.5
   L-Allo-threonine => Acetaldehyde + Glycine  (cytosol)
   Genes: WP_077811448.1 or WP_077813701.1

3. Threonine aldolase, EC 4.1.2.5
   L-Threonine => Acetaldehyde + Glycine  (cytosol)
   Genes: WP_077811448.1 or WP_077813701.1

Genes: WP_077812715.1, WP_077811448.1, WP_077813701.1

Subsystem: Glycine, serine, alanine, and threonine metabolism